# Galactose metabolism - Thermoplasma volcanium
KEGG pathway tvo00052
Organism: Thermoplasma volcanium (Prokaryotes > Archaea > Thermoplasmatota > Thermoplasma)
The steps and any description are KEGG's general ones. This genome's genes are matched to them by orthology.
Class: Metabolism > Carbohydrate metabolism

[Galactose degradation, Leloir pathway, galactose => alpha-D-glucose-1P (module M00632, partly present)]
(1) D-Galactose <=> alpha-D-Galactose (R10619, EC 5.1.3.3). Catalysed by aldose 1-epimerase: TVG1000457.
(2) alpha-D-Galactose => alpha-D-Galactose 1-phosphate. Reaction R01092. No gene is listed for this step.
(3) alpha-D-Galactose 1-phosphate + UDP-glucose <=> UDP-alpha-D-galactose + D-Glucose 1-phosphate. Reaction R00955. No gene is listed for this step.
(4) UDP-alpha-D-galactose <=> UDP-glucose. UDP-glucose <=> UDP-alpha-D-galactose (R00291, EC 5.1.3.2). Catalysed by UDP-glucose 4-epimerase: TVG0060866, TVG0926940, TVG0954084.

[Further reactions]
D-Galactonate => 2-Dehydro-3-deoxy-D-galactonate. D-Galactonate <=> 2-Dehydro-3-deoxy-D-galactonate + H2O (R03033, EC 4.2.1.140, 4.2.1.6). Catalysed by galactonate dehydratase: TVG1250055; gluconate/galactonate dehydratase: TVG0179275.
2-Dehydro-3-deoxy-6-phospho-D-galactonate => D-Glyceraldehyde 3-phosphate. 2-Dehydro-3-deoxy-6-phospho-D-galactonate <=> Pyruvate + D-Glyceraldehyde 3-phosphate (R01064, EC 4.1.2.55). Catalysed by 2-dehydro-3-deoxy-phosphogluconate/2-dehydro-3-deoxy-6-phosphogalactonate aldolase: TVG0663048.
D-Galactose => D-Galactono-1,5-lactone. D-Galactose + NADP+ <=> D-Galactono-1,5-lactone + NADPH + H+ (R01096, EC 1.1.1.360). Catalysed by glucose/galactose 1-dehydrogenase (NADP+): TVG1073292.
Lactose => alpha-D-Glucose + D-Galactose. Lactose + H2O <=> alpha-D-Glucose + D-Galactose (R01678, EC 3.2.1.23). Catalysed by beta-galactosidase: TVG0691226.
alpha-D-Glucose <=> alpha-D-Glucose 6-phosphate. ATP + alpha-D-Glucose <=> ADP + alpha-D-Glucose 6-phosphate (R01786, EC 2.7.1.2). Catalysed by glucokinase: TVG0742429.
Galactan => D-Galactose. Galactan + H2O <=> D-Galactose + Galactan (R01105, EC 3.2.1.23). Catalysed by beta-galactosidase: TVG0691226.
Sucrose => D-Glucose + D-Fructose. Sucrose + H2O <=> D-Fructose + D-Glucose (R00801, EC 3.2.1.20). Catalysed by alpha-glucosidase: TVG1365594.
D-Glucose 1-phosphate <=> alpha-D-Glucose 6-phosphate (R00959, EC 5.4.2.2). Catalysed by phosphomannomutase / phosphoglucomutase: TVG0612677.
2-Dehydro-3-deoxy-D-galactonate => D-Glyceraldehyde. 2-Dehydro-3-deoxy-D-galactonate <=> Pyruvate + D-Glyceraldehyde (R10616, EC 4.1.2.51, 4.1.2.55). Catalysed by 2-dehydro-3-deoxy-phosphogluconate/2-dehydro-3-deoxy-6-phosphogalactonate aldolase: TVG0663048; 2-dehydro-3-deoxy-D-gluconate aldolase: TVG1289977.

[Modules complete in this genome]
Non-phosphorylative Entner-Doudoroff pathway, gluconate/galactonate => glycerate (M00309)
